A KEGG organism pathway
Organism: Olleya sp. Bg11-27 (Prokaryotes > Bacteria > Bacteroidota > Olleya)
Genes are placed on KEGG's reference pathway by orthology. The organism may not use every step.

## Interactions and regulation (reference wiring, genes placed by orthology)
  Key: -> activation, -| inhibition, => induced expression, =| repressed expression, --- binding, -+- dissociation, ..> indirect effect, -/- lost interaction, ... state change.
  CW732_08960 [MMAB] -> Cob(II)alamin (binding/association)
  Cobamide coenzyme -> CW732_16965 [MUT]/CW732_16975 [MUT]
  Cobamide coenzyme --- CW732_08810 [MMAA]
  CW732_08810 [MMAA] --- CW732_16965 [MUT]/CW732_16975 [MUT]

## Genes
  CW732_08960: ATP:cob(I)alamin adenosyltransferase [K00798; EC 2.5.1.17]
  CW732_08810: methylmalonyl Co-A mutase-associated GTPase MeaB [K07588; EC 3.6.5.-]
  CW732_16965: methylmalonyl-CoA mutase [K01847; EC 5.4.99.2]
  CW732_16975: methylmalonyl-CoA mutase [K01847; EC 5.4.99.2]
  CW732_06195: 5-methyltetrahydrofolate--homocysteine methyltransferase [K00548; EC 2.1.1.13]
  metH (CW732_06205): methionine synthase [K00548; EC 2.1.1.13]

The pathway described above: Cobalamin transport and metabolism - Olleya sp. Bg11-27
KEGG pathway oll04980
Class: Organismal Systems > Digestive system
